Pathway: DNA replication - Microbacterium schleiferi
KEGG pathway msf03030
Organism: Microbacterium schleiferi (Prokaryotes > Bacteria > Actinomycetota > Microbacterium)
Projected from a reference pathway through KEGG orthologs, so not all of it need apply to this organism.
Class: Genetic Information Processing > Replication and repair

Genes
  IT882_06780: DNA polymerase III subunit epsilon [K02342; EC 2.7.7.7]
  IT882_10665: 3'-5' exonuclease [K02342; EC 2.7.7.7]
  dnaE (IT882_06280): DNA polymerase III subunit alpha [K02337; EC 2.7.7.7]
  IT882_12365: DNA polymerase III subunit gamma and tau [K02343; EC 2.7.7.7]
  IT882_12235: DNA polymerase III subunit delta' [K02341; EC 2.7.7.7]
  holA (IT882_08380): DNA polymerase III subunit delta [K02340; EC 2.7.7.7]
  dnaN (IT882_00010): DNA polymerase III subunit beta [K02338; EC 2.7.7.7]
  dnaB (IT882_15975): replicative DNA helicase [K02314; EC 5.6.2.3]
  IT882_08265: DNA primase [K02316; EC 2.7.7.101]
  IT882_05395: single-stranded DNA-binding protein [K03111]
  IT882_08120: single-stranded DNA-binding protein [K03111]
  ssb (IT882_08830): single-stranded DNA-binding protein [K03111]
  IT882_13010: single-stranded DNA-binding protein [K03111]
  IT882_16000: single-stranded DNA-binding protein [K03111]
  IT882_06590: ribonuclease HI [K03469; EC 3.1.26.4]
  IT882_09095: ribonuclease HII [K03470; EC 3.1.26.4]
  polA (IT882_07435): DNA polymerase I [K02335; EC 2.7.7.7]
  ligA (IT882_08970): NAD-dependent DNA ligase LigA [K01972; EC 6.5.1.2]
